Pathway: Lysine degradation - Aeromicrobium sp. A1-2
KEGG pathway aeb00310
Organism: Aeromicrobium sp. A1-2 (Prokaryotes > Bacteria > Actinomycetota > Aeromicrobium)
Projected from a reference pathway through KEGG orthologs, so not all of it need apply to this organism.
Class: Metabolism > Amino acid metabolism

[Reactions]
  5-Aminopentanoate <=> 5-Oxopentanoate. 5-Aminopentanoate + 2-Oxoglutarate <=> 5-Oxopentanoate + L-Glutamate (R02274, EC 2.6.1.48). Catalysed by 4-aminobutyrate aminotransferase / (S)-3-amino-2-methylpropionate transaminase / 5-aminovalerate transaminase: gabT (C6I20_14845).
  5-Oxopentanoate <=> Glutarate. 5-Oxopentanoate + NAD+ + H2O <=> Glutarate + NADH + H+ (R02401, EC 1.2.1.20). Catalysed by succinate-semialdehyde dehydrogenase / glutarate-semialdehyde dehydrogenase: gabD2 (C6I20_03420), C6I20_14850, C6I20_14855, C6I20_15740.
  (S)-2-Hydroxyglutarate => 2-Oxoglutarate. (S)-2-Hydroxyglutarate + Quinone <=> 2-Oxoglutarate + Hydroquinone (R12217, EC 1.1.5.13). Catalysed by (S)-2-hydroxyglutarate dehydrogenase: C6I20_16560.
  Glutaryl-CoA => Crotonoyl-CoA. Glutaryl-CoA + Electron-transferring flavoprotein <=> Crotonoyl-CoA + Reduced electron-transferring flavoprotein + CO2 (R02488, EC 1.3.8.6). Catalysed by glutaryl-CoA dehydrogenase: C6I20_12910.
  Crotonoyl-CoA => (S)-3-Hydroxybutanoyl-CoA. (S)-3-Hydroxybutanoyl-CoA <=> Crotonoyl-CoA + H2O (R03026, EC 4.2.1.17). Catalysed by enoyl-CoA hydratase: C6I20_10250, C6I20_16490; 3-hydroxyacyl-CoA dehydrogenase / enoyl-CoA hydratase / 3-hydroxybutyryl-CoA epimerase: C6I20_15995.
  (S)-3-Hydroxybutanoyl-CoA <=> Acetoacetyl-CoA. (S)-3-Hydroxybutanoyl-CoA + NAD+ <=> Acetoacetyl-CoA + NADH + H+ (R01975, EC 1.1.1.35). Catalysed by 3-hydroxyacyl-CoA dehydrogenase / enoyl-CoA hydratase / 3-hydroxybutyryl-CoA epimerase: C6I20_15995.
  Acetoacetyl-CoA => Acetyl-CoA. 2 Acetyl-CoA <=> CoA + Acetoacetyl-CoA (R00238, EC 2.3.1.9). Catalysed by acetyl-CoA C-acetyltransferase: C6I20_02415, C6I20_03440, C6I20_03890, C6I20_06300, C6I20_10330, C6I20_11910, C6I20_15990.
  L-2-Aminoadipate 6-semialdehyde <=> L-2-Aminoadipate (R13037). Catalysed by L-aminoadipate-semialdehyde dehydrogenase: C6I20_04625.
  Enzyme N6-(dihydrolipoyl)lysine => Enzyme N6-(lipoyl)lysine. Enzyme N6-(dihydrolipoyl)lysine + NAD+ <=> Enzyme N6-(lipoyl)lysine + NADH + H+ (R07618, EC 1.8.1.4). Catalysed by dihydrolipoyl dehydrogenase: lpdA (C6I20_05390).
  4-Trimethylammoniobutanal => 4-Trimethylammoniobutanoate. 4-Trimethylammoniobutanal + NAD+ + H2O <=> 4-Trimethylammoniobutanoate + NADH + H+ (R03283, EC 1.2.1.3). Catalysed by aldehyde dehydrogenase (NAD+): C6I20_02215.
